D-alanine biosynthesis in Streptomyces rubrolavendulae

Class: Amino-acid biosynthesis. Proteins placed by automatic annotation (unreviewed entries).

Sub-pathway: D-alanine from L-alanine
Step 1 of 1: alanine racemase (EC 5.1.1.1). Genes: alr (A4G23_03421, A0A1D8G502)
  L-alanine = D-alanine [RHEA:20249]
